# Terpenoid backbone biosynthesis - Blastococcus sp. PRF04-17
KEGG pathway blap00900
Organism: Blastococcus sp. PRF04-17 (Prokaryotes > Bacteria > Actinomycetota > Blastococcus)
The steps and any description are KEGG's general ones. This genome's genes are matched to them by orthology.
Class: Metabolism > Metabolism of terpenoids and polyketides

[C10-C20 isoprenoid biosynthesis, bacteria (module M00364, complete in this genome)]
1) Dimethylallyl diphosphate + Isopentenyl diphosphate => Geranyl diphosphate. Dimethylallyl diphosphate + Isopentenyl diphosphate <=> Diphosphate + Geranyl diphosphate (R01658, EC 2.5.1.1). Catalysed by geranylgeranyl diphosphate synthase, type I: MVA48_06260.
2) Geranyl diphosphate + Isopentenyl diphosphate => trans,trans-Farnesyl diphosphate. Geranyl diphosphate + Isopentenyl diphosphate <=> Diphosphate + trans,trans-Farnesyl diphosphate (R02003, EC 2.5.1.10). Catalysed by geranylgeranyl diphosphate synthase, type I: MVA48_06260.
3) trans,trans-Farnesyl diphosphate + Isopentenyl diphosphate => Geranylgeranyl diphosphate. trans,trans-Farnesyl diphosphate + Isopentenyl diphosphate <=> Diphosphate + Geranylgeranyl diphosphate (R02061, EC 2.5.1.29). Catalysed by geranylgeranyl diphosphate synthase, type I: MVA48_06260.

[C5 isoprenoid biosynthesis, non-mevalonate pathway (module M00096, partly present)]
1) D-Glyceraldehyde 3-phosphate + Pyruvate <=> 1-Deoxy-D-xylulose 5-phosphate. Pyruvate + D-Glyceraldehyde 3-phosphate <=> 1-Deoxy-D-xylulose 5-phosphate + CO2 (R05636, EC 2.2.1.7). Catalysed by 1-deoxy-D-xylulose-5-phosphate synthase: dxs (MVA48_01300).
2) 1-Deoxy-D-xylulose 5-phosphate => 2-C-Methyl-D-erythritol 4-phosphate. 2-C-Methyl-D-erythritol 4-phosphate + NADP+ <=> 1-Deoxy-D-xylulose 5-phosphate + NADPH + H+ (R05688, EC 1.1.1.267). Catalysed by 1-deoxy-D-xylulose-5-phosphate reductoisomerase: dxr (MVA48_21955).
3) 2-C-Methyl-D-erythritol 4-phosphate => 4-(Cytidine 5'-diphospho)-2-C-methyl-D-erythritol. 2-C-Methyl-D-erythritol 4-phosphate + CTP <=> 4-(Cytidine 5'-diphospho)-2-C-methyl-D-erythritol + Diphosphate (R05633, EC 2.7.7.60). Catalysed by 2-C-methyl-D-erythritol 4-phosphate cytidylyltransferase: ispD (MVA48_12720).
4) 4-(Cytidine 5'-diphospho)-2-C-methyl-D-erythritol => 2-Phospho-4-(cytidine 5'-diphospho)-2-C-methyl-D-erythritol. 4-(Cytidine 5'-diphospho)-2-C-methyl-D-erythritol + ATP <=> 2-Phospho-4-(cytidine 5'-diphospho)-2-C-methyl-D-erythritol + ADP (R05634, EC 2.7.1.148). Catalysed by 4-diphosphocytidyl-2-C-methyl-D-erythritol kinase: MVA48_12055.
5) 2-Phospho-4-(cytidine 5'-diphospho)-2-C-methyl-D-erythritol => 2-C-Methyl-D-erythritol 2,4-cyclodiphosphate. 2-Phospho-4-(cytidine 5'-diphospho)-2-C-methyl-D-erythritol <=> 2-C-Methyl-D-erythritol 2,4-cyclodiphosphate + CMP (R05637, EC 4.6.1.12). Catalysed by 2-C-methyl-D-erythritol 2,4-cyclodiphosphate synthase: ispF (MVA48_12715).
6) 2-C-Methyl-D-erythritol 2,4-cyclodiphosphate => 1-Hydroxy-2-methyl-2-butenyl 4-diphosphate. Reaction R08689 or R10859. No gene is listed for this step.
7) 1-Hydroxy-2-methyl-2-butenyl 4-diphosphate => Isopentenyl diphosphate. 1-Hydroxy-2-methyl-2-butenyl 4-diphosphate + 2 Reduced ferredoxin + 2 H+ <=> Isopentenyl diphosphate + 2 Oxidized ferredoxin + H2O (R05884, EC 1.17.7.4). Catalysed by 4-hydroxy-3-methylbut-2-en-1-yl diphosphate reductase: MVA48_11425.
8) Isopentenyl diphosphate <=> Dimethylallyl diphosphate (R01123, EC 5.3.3.2). Catalysed by isopentenyl-diphosphate Delta-isomerase: idi (MVA48_09335).

[Further reactions]
  Acetyl-CoA <=> Acetoacetyl-CoA. 2 Acetyl-CoA <=> CoA + Acetoacetyl-CoA (R00238, EC 2.3.1.9). Catalysed by acetyl-CoA C-acetyltransferase: MVA48_00080, MVA48_09160, MVA48_09935, MVA48_11870, MVA48_14985, MVA48_21175, MVA48_22895.
  1-Hydroxy-2-methyl-2-butenyl 4-diphosphate => Dimethylallyl diphosphate. Dimethylallyl diphosphate + 2 Oxidized ferredoxin + H2O <=> 1-Hydroxy-2-methyl-2-butenyl 4-diphosphate + 2 Reduced ferredoxin + 2 H+ (R08210, EC 1.17.7.4). Catalysed by 4-hydroxy-3-methylbut-2-en-1-yl diphosphate reductase: MVA48_11425.
  trans,trans-Farnesyl diphosphate => di-trans,poly-cis-Undecaprenyl diphosphate. trans,trans-Farnesyl diphosphate + 8 Isopentenyl diphosphate <=> di-trans,poly-cis-Undecaprenyl diphosphate + 8 Diphosphate (R06447, EC 2.5.1.31). Catalysed by undecaprenyl diphosphate synthase: MVA48_07940.

[Other genes on the map]
  MVA48_14965: hydroxymethylglutaryl-CoA reductase [K28139; EC 1.2.1.84]

[Modules complete in this genome]
  C10-C20 isoprenoid biosynthesis, bacteria (M00364)
  C10-C20 isoprenoid biosynthesis, archaea (M00365)
